# Fatty acid degradation - Galdieria sulphuraria
KEGG pathway gsl00071
Organism: Galdieria sulphuraria (Eukaryotes > Plants > Red algae > Bangiophyceae)
Derived from the reference map by orthology, which does not show that the pathway is active here.
Class: Metabolism > Lipid metabolism

beta-Oxidation (module M00087, partly present):
Step 1: Palmitoyl-CoA => trans-Hexadec-2-enoyl-CoA. Palmitoyl-CoA + FAD <=> trans-Hexadec-2-enoyl-CoA + FADH2 (R01279, EC 1.3.3.6). Catalysed by acyl-CoA oxidase: Gasu_21670, Gasu_50940.
Step 2: trans-Hexadec-2-enoyl-CoA <=> (S)-3-Hydroxyhexadecanoyl-CoA. (S)-3-Hydroxyhexadecanoyl-CoA <=> trans-Hexadec-2-enoyl-CoA + H2O (R04738, EC 4.2.1.17). Catalysed by enoyl-CoA hydratase/3-hydroxyacyl-CoA dehydrogenase: Gasu_52740.
Step 3: (S)-3-Hydroxyhexadecanoyl-CoA <=> 3-Oxopalmitoyl-CoA. (S)-3-Hydroxyhexadecanoyl-CoA + NAD+ <=> 3-Oxopalmitoyl-CoA + NADH + H+ (R04737, EC 1.1.1.211, 1.1.1.35). Catalysed by enoyl-CoA hydratase/3-hydroxyacyl-CoA dehydrogenase: Gasu_52740.
Step 4: 3-Oxopalmitoyl-CoA <=> Tetradecanoyl-CoA + Acetyl-CoA. Reaction R03991. No gene is listed for this step.
Step 5: Tetradecanoyl-CoA => trans-Tetradec-2-enoyl-CoA. Tetradecanoyl-CoA + FAD <=> trans-Tetradec-2-enoyl-CoA + FADH2 (R03990, EC 1.3.3.6). Catalysed by acyl-CoA oxidase: Gasu_21670, Gasu_50940.
Step 6: trans-Tetradec-2-enoyl-CoA <=> (S)-3-Hydroxytetradecanoyl-CoA. (S)-3-Hydroxytetradecanoyl-CoA <=> trans-Tetradec-2-enoyl-CoA + H2O (R04740, EC 4.2.1.17). Catalysed by enoyl-CoA hydratase/3-hydroxyacyl-CoA dehydrogenase: Gasu_52740.
Step 7: (S)-3-Hydroxytetradecanoyl-CoA <=> 3-Oxotetradecanoyl-CoA. (S)-3-Hydroxytetradecanoyl-CoA + NAD+ <=> 3-Oxotetradecanoyl-CoA + NADH (R04739, EC 1.1.1.211, 1.1.1.35). Catalysed by enoyl-CoA hydratase/3-hydroxyacyl-CoA dehydrogenase: Gasu_52740.
Step 8: 3-Oxotetradecanoyl-CoA <=> Lauroyl-CoA + Acetyl-CoA. Reaction R03858. No gene is listed for this step.
Step 9: Lauroyl-CoA => 2-trans-Dodecenoyl-CoA. Lauroyl-CoA + FAD <=> 2-trans-Dodecenoyl-CoA + FADH2 (R03857, EC 1.3.3.6). Catalysed by acyl-CoA oxidase: Gasu_21670, Gasu_50940.
Step 10: 2-trans-Dodecenoyl-CoA <=> (S)-3-Hydroxydodecanoyl-CoA. (S)-3-Hydroxydodecanoyl-CoA <=> 2-trans-Dodecenoyl-CoA + H2O (R04170, EC 4.2.1.17). Catalysed by enoyl-CoA hydratase/3-hydroxyacyl-CoA dehydrogenase: Gasu_52740.
Step 11: (S)-3-Hydroxydodecanoyl-CoA <=> 3-Oxododecanoyl-CoA. (S)-3-Hydroxydodecanoyl-CoA + NAD+ <=> 3-Oxododecanoyl-CoA + NADH + H+ (R04741, EC 1.1.1.211, 1.1.1.35). Catalysed by enoyl-CoA hydratase/3-hydroxyacyl-CoA dehydrogenase: Gasu_52740.
Step 12: 3-Oxododecanoyl-CoA <=> Decanoyl-CoA + Acetyl-CoA. Reaction R04742. No gene is listed for this step.
Step 13: Decanoyl-CoA => trans-Dec-2-enoyl-CoA. Decanoyl-CoA + FAD <=> trans-Dec-2-enoyl-CoA + FADH2 (R04754, EC 1.3.3.6). Catalysed by acyl-CoA oxidase: Gasu_21670, Gasu_50940.
Step 14: trans-Dec-2-enoyl-CoA <=> (S)-Hydroxydecanoyl-CoA. (S)-Hydroxydecanoyl-CoA <=> trans-Dec-2-enoyl-CoA + H2O (R04744, EC 4.2.1.17). Catalysed by enoyl-CoA hydratase/3-hydroxyacyl-CoA dehydrogenase: Gasu_52740.
Step 15: (S)-Hydroxydecanoyl-CoA <=> 3-Oxodecanoyl-CoA. (S)-Hydroxydecanoyl-CoA + NAD+ <=> 3-Oxodecanoyl-CoA + NADH + H+ (R04743, EC 1.1.1.211, 1.1.1.35). Catalysed by enoyl-CoA hydratase/3-hydroxyacyl-CoA dehydrogenase: Gasu_52740.
Step 16: 3-Oxodecanoyl-CoA <=> Octanoyl-CoA + Acetyl-CoA. Reaction R03778. No gene is listed for this step.
Step 17: Octanoyl-CoA => trans-Oct-2-enoyl-CoA. Octanoyl-CoA + FAD <=> trans-Oct-2-enoyl-CoA + FADH2 (R03777, EC 1.3.3.6). Catalysed by acyl-CoA oxidase: Gasu_21670, Gasu_50940.
Step 18: trans-Oct-2-enoyl-CoA <=> (S)-3-Hydroxyoctanoyl-CoA. (S)-3-Hydroxyoctanoyl-CoA <=> trans-Oct-2-enoyl-CoA + H2O (R04746, EC 4.2.1.17). Catalysed by enoyl-CoA hydratase/3-hydroxyacyl-CoA dehydrogenase: Gasu_52740.
Step 19: (S)-3-Hydroxyoctanoyl-CoA <=> 3-Oxooctanoyl-CoA. (S)-3-Hydroxyoctanoyl-CoA + NAD+ <=> 3-Oxooctanoyl-CoA + NADH + H+ (R04745, EC 1.1.1.211, 1.1.1.35). Catalysed by enoyl-CoA hydratase/3-hydroxyacyl-CoA dehydrogenase: Gasu_52740.
Step 20: 3-Oxooctanoyl-CoA <=> Hexanoyl-CoA + Acetyl-CoA. Reaction R04747. No gene is listed for this step.
Step 21: Hexanoyl-CoA => trans-Hex-2-enoyl-CoA. Hexanoyl-CoA + FAD <=> trans-Hex-2-enoyl-CoA + FADH2 (R04751, EC 1.3.3.6, 1.3.8.5). Catalysed by acyl-CoA oxidase: Gasu_21670, Gasu_50940; short-chain 2-methylacyl-CoA dehydrogenase: Gasu_17150, Gasu_59510.
Step 22: trans-Hex-2-enoyl-CoA <=> (S)-Hydroxyhexanoyl-CoA. (S)-Hydroxyhexanoyl-CoA <=> trans-Hex-2-enoyl-CoA + H2O (R04749, EC 4.2.1.17). Catalysed by enoyl-CoA hydratase/3-hydroxyacyl-CoA dehydrogenase: Gasu_52740.
Step 23: (S)-Hydroxyhexanoyl-CoA <=> 3-Oxohexanoyl-CoA. (S)-Hydroxyhexanoyl-CoA + NAD+ <=> 3-Oxohexanoyl-CoA + NADH + H+ (R04748, EC 1.1.1.211, 1.1.1.35). Catalysed by enoyl-CoA hydratase/3-hydroxyacyl-CoA dehydrogenase: Gasu_52740.
Step 24: 3-Oxohexanoyl-CoA <=> Butanoyl-CoA + Acetyl-CoA. Acetyl-CoA + Butanoyl-CoA <=> CoA + 3-Oxohexanoyl-CoA (R01177, EC 2.3.1.9). Catalysed by acetyl-CoA C-acetyltransferase: Gasu_26380, Gasu_55920.
Step 25: Butanoyl-CoA => Crotonoyl-CoA. Butanoyl-CoA + FAD <=> FADH2 + Crotonoyl-CoA (R01175, EC 1.3.3.6). Catalysed by acyl-CoA oxidase: Gasu_21670, Gasu_50940; short-chain 2-methylacyl-CoA dehydrogenase: Gasu_17150, Gasu_59510.
Step 26: Crotonoyl-CoA <=> (S)-3-Hydroxybutanoyl-CoA. (S)-3-Hydroxybutanoyl-CoA <=> Crotonoyl-CoA + H2O (R03026, EC 4.2.1.17). Catalysed by enoyl-CoA hydratase/3-hydroxyacyl-CoA dehydrogenase: Gasu_52740.
Step 27: (S)-3-Hydroxybutanoyl-CoA <=> Acetoacetyl-CoA. (S)-3-Hydroxybutanoyl-CoA + NAD+ <=> Acetoacetyl-CoA + NADH + H+ (R01975, EC 1.1.1.35). Catalysed by enoyl-CoA hydratase/3-hydroxyacyl-CoA dehydrogenase: Gasu_52740.
Step 28: Acetoacetyl-CoA <=> Acetyl-CoA. 2 Acetyl-CoA <=> CoA + Acetoacetyl-CoA (R00238, EC 2.3.1.9). Catalysed by acetyl-CoA C-acetyltransferase: Gasu_26380, Gasu_55920.

Further reactions:
* Hexadecanoic acid <=> Palmitoyl-CoA. ATP + Hexadecanoic acid + CoA <=> AMP + Palmitoyl-CoA + Diphosphate (R01280, EC 6.2.1.3). Catalysed by long-chain-fatty-acid---CoA ligase: Gasu_01790, Gasu_03440, Gasu_35980.
* Glutaryl-CoA => Crotonoyl-CoA. Glutaryl-CoA + FAD <=> FADH2 + Crotonoyl-CoA + CO2 (R02487, EC 1.3.8.6). Catalysed by glutaryl-CoA dehydrogenase: Gasu_45590.
* cis,cis-3,6-Dodecadienoyl-CoA <=> trans,cis-Lauro-2,6-dienoyl-CoA (R04756, EC 5.3.3.8). Catalysed by Delta3-Delta2-enoyl-CoA isomerase: Gasu_06240.
* Primary alcohol <=> Aldehyde. Primary alcohol + NAD+ <=> Aldehyde + NADH + H+ (R00623, EC 1.1.1.1). Catalysed by S-(hydroxymethyl)glutathione dehydrogenase / alcohol dehydrogenase: Gasu_38040.
* Aldehyde <=> Fatty acid. Aldehyde + NAD+ + H2O <=> Fatty acid + NADH + H+ (R00631, EC 1.2.1.3). Catalysed by aldehyde dehydrogenase (NAD+): Gasu_19210, Gasu_27930, Gasu_63180; aldehyde dehydrogenase family 7 member A1: Gasu_48300.

Modules complete in this genome:
* beta-Oxidation, acyl-CoA synthesis (M00086)
